A KEGG organism pathway
Organism: Ictidomys tridecemlineatus (thirteen-lined ground squirrel) (Eukaryotes > Animals > Mammals > Rodents)
Genes are placed on KEGG's reference pathway by orthology. The organism may not use every step.

Genes:
  Eef1a2 (101964660): elongation factor 1-alpha [K03231]
  101973958: elongation factor 1-alpha [K03231]
  Eef1a1 (101976236): elongation factor 1-alpha [K03231]
  Senp2 (101977847): sentrin-specific protease 2 [K03345; EC 3.4.22.68]
  Nmd3 (101971370): 60S ribosomal export protein NMD3 [K07562]
  Ran (101964893): GTP-binding nuclear protein Ran [K07936]
  Tpr (101960346): nucleoprotein TPR [K09291]
  Ube2i (101955823): SUMO-conjugating enzyme UBC9 [K10577]
  Ranbp2 (101974817): E3 SUMO-protein ligase RanBP2 [K12172; EC 2.3.2.-]
  Ddx39b (101966852): ATP-dependent RNA helicase UAP56/SUB2 [K12812; EC 5.6.2.7]
  Acin1 (101975931): apoptotic chromatin condensation inducer in the nucleus [K12875]
  Rbm8a (101974818): RNA-binding protein 8A [K12876]
  Magoh (101964186): protein mago nashi [K12877]
  Thoc1 (101958782): THO complex subunit 1 [K12878]
  Thoc2 (101974990): THO complex subunit 2 [K12879]
  Thoc3 (101978611): THO complex subunit 3 [K12880]
  Alyref (101959259): THO complex subunit 4 [K12881]
  Ncbp1 (101968430): nuclear cap-binding protein subunit 1 [K12882]
  Ncbp2 (101968593): nuclear cap-binding protein subunit 2 [K12883]
  Eif4a3 (101978608): ATP-dependent RNA helicase [K13025; EC 5.6.2.7]
  101972750: pinin [K13114]
  Pnn (101974268): pinin [K13114]
  Snupn (101975443): snurportin-1 [K13151]
  Srrm1 (101973009): serine/arginine repetitive matrix protein 1 [K13171]
  Thoc5 (101965958): THO complex subunit 5 [K13174]
  Thoc6 (101956701): THO complex subunit 6 [K13175]
  Thoc7 (101963840): THO complex subunit 7 [K13176]
  Sec13 (101955412): protein SEC13 homolog isoform X1 [K14004]
  Nxt1 (101957936): NTF2-related export protein 1/2 [K14285]
  Nxt2 (101959704): NTF2-related export protein 1/2 [K14285]
  Xpot (101973641): exportin-T [K14288]
  Xpo5 (101955833): exportin-5 [K14289]
  Xpo1 (101971472): exportin-1 [K14290]
  Phax (101970639): phosphorylated adapter RNA export protein [K14291]
  Kpnb1 (101956148): importin subunit beta-1 [K14293]
  Pym1 (101976663): partner of Y14 and mago [K14294]
  Nup50 (101968946): nuclear pore complex protein Nup50 [K14295]
  Nup153 (101977562): nuclear pore complex protein Nup153 [K14296]
  Nup98 (101962089): nuclear pore complex protein Nup98-Nup96 [K14297]
  Rae1 (101964006): mRNA export factor [K14298]
  Seh1l (101974689): nucleoporin SEH1 [K14299]
  Nup133 (101972740): nuclear pore complex protein Nup133 [K14300]
  Nup107 (101957055): nuclear pore complex protein Nup107 [K14301]
  Nup37 (101970150): nuclear pore complex protein Nup37 [K14302]
  Nup160 (101958967): nuclear pore complex protein Nup160 [K14303]
  Nup85 (101957163): nuclear pore complex protein Nup85 [K14304]
  Nup43 (101971768): nuclear pore complex protein Nup43 [K14305]
  Nup62cl (101963897): nuclear pore complex protein Nup62 [K14306]
  Nup62 (101968372): nuclear pore complex protein Nup62 [K14306]
  Nup58 (101972328): nucleoporin p58/p45 [K14307]
  Nup54 (101962995): nuclear pore complex protein Nup54 [K14308]
  Nup93 (101975734): nuclear pore complex protein Nup93 [K14309]
  Nup205 (101962976): nuclear pore complex protein Nup205 [K14310]
  Nup188 (101974352): nuclear pore complex protein Nup188 [K14311]
  Nup155 (101960374): nuclear pore complex protein Nup155 [K14312]
  Nup35 (101977643): nuclear pore complex protein Nup53 [K14313]
  Nup210 (101962174): nuclear pore complex protein Nup210 [K14314]
  Nup210l (101975614): nuclear pore complex protein Nup210 [K14314]
  Ndc1 (101962954): nucleoporin NDC1 [K14315]
  Pom121c (101967395): nuclear pore complex protein Nup121 [K14316]
  101975842: nuclear pore complex protein Nup121 [K14316]
  Nup214 (101957504): nuclear pore complex protein Nup214 [K14317]
  Nup88 (101962997): nuclear pore complex protein Nup88 [K14318]
  Rangap1 (101955565): Ran GTPase-activating protein 1 [K14319]
  Aaas (101954816): aladin [K14320]
  Nup42 (101970877): nucleoporin-like protein 2 [K14321]
  Casc3 (101973134): protein CASC3 [K14323]
  Sap18 (101954690): histone deacetylase complex subunit SAP18 [K14324]
  Rnps1 (101962520): RNA-binding protein with serine-rich domain 1 [K14325]
  Upf1 (101958125): regulator of nonsense transcripts 1 [K14326; EC 5.6.2.5, 5.6.2.3]
  Upf2 (101967637): regulator of nonsense transcripts 2 [K14327]
  Upf3b (101956520): regulator of nonsense transcripts 3 [K14328]
  Upf3a (101959601): regulator of nonsense transcripts 3 [K14328]
  Kpna6 (101956508): importin subunit alpha-6/7 [K15042]
  Kpna7 (101965793): importin subunit alpha-1/8 [K15043]
  Kpna2 (101978022): importin subunit alpha-1/8 [K15043]
  Tnpo3 (101958972): transportin-3 [K15436]
  Cse1l (101965435): exportin-2 (importin alpha re-exporter) [K18423]
  Xpo7 (101971233): exportin-7 [K18460]
  101958629: ATP-dependent RNA helicase DDX19A isoform X2 [K18655; EC 5.6.2.7]
  101959289: ATP-dependent RNA helicase DDX19B isoform X2 [K18655; EC 5.6.2.7]
  Gle1 (101969169): nucleoporin GLE1 [K18723]
  Tnpo2 (101956981): transportin-2 [K18727]
  Tnpo1 (101954542): transportin-1 [K18752]
  Ipo4 (101964502): importin-4 [K20221]
  Ipo5 (101974699): importin-5 [K20222]
  Ipo7 (101958393): importin-7 [K20223]
  Ipo9 (101973449): importin-9 [K20224]
  Tmem33 (101964814): transmembrane protein 33 [K20724]
  Kpna3 (101955009): importin subunit alpha-4/3 [K23583]
  Kpna4 (101969914): importin subunit alpha-4/3 [K23583]
  120884507: importin subunit alpha-4/3 [K23583]
  Kpna1 (101961721): importin subunit alpha-5 [K23940]
  Ahctf1 (101968042): protein ELYS [K25129]
  Ipo11 (101972341): importin-11 [K25201]
  Xpo4 (101955535): exportin-4 [K25203]
  Xpo6 (101960770): exportin-6 [K25204]

The pathway described above: Nucleocytoplasmic transport - Ictidomys tridecemlineatus (thirteen-lined ground squirrel)
KEGG pathway iti03013
Class: Genetic Information Processing > Translation

The exchange of molecules between the nucleus and cytoplasm is mediated through nuclear pore complexes (NPCs) embedded in the nuclear envelope. The NPC is composed of highly conserved, distinct structural modules: the inner pore ring, the cytoplasmic and nuclear rings as well as the cytoplasmic filaments and the nuclear basket. Nuclear transport receptors (e.g. importins and exportins) mediate translocation of cargos through the NPC. Cargo proteins harbouring a nuclear export signal (NES) bind to exportins and Ran-GTP to form an export complex in the nucleoplasm. Nuclear export of bulk mRNA is provided by the non-karyopherin transport proteins TAP-p15 in a Ran-GTP-independent manner. Several EJC factors are known to function in mRNA export.
